Reactions with no subsystem in Olegusella massiliensis DSM 101849
Subsystem of AGORA2 Olegusella massiliensis DSM 101849, a genome-scale metabolic model of Olegusella massiliensis DSM 101849, version 2.01. It holds 1 reaction.

- 0.0071953 10-Formyltetrahydrofolate + 0.0071953 2-Demethylmenaquinone 8 + 0.0071953 5-Methyltetrahydrofolate + 0.0071953 acyl carrier protein + 0.0030956 Peptidoglycan polymer (n subunits) + 0.0071953 Adenosylcobalamin + 0.26756 L-alanine + 0.0071953 S-Adenosyl-L-methionine + 0.1934 L-arginine + 0.14833 L-asparagine + 0.14833 L-aspartate + 41.2914 ATP + 0.0071953 Biotin + 0.0071953 calcium(2+) + 0.0071953 Chloride + 0.025117 cardiolipin (tetraoctadecanoyl, n-C18:0) + 0.0071953 CoA + 0.0071953 Co2+ + 0.026124 CTP + 0.0071953 Cu2+ + 0.056954 L-cysteine + 0.013652 dATP + 0.013222 dCTP + 0.013222 dGTP + DNA replication + 0.013652 dTTP + 0.0071953 FAD + 0.0071953 Fe2+ + 0.0071953 Fe3+ + 0.0071953 FMN + 0.261 L-glutamine + 0.261 L-glutamate + 0.40933 Glycine + 0.0030956 glycerol teichoic acid (n=45), linked, unsubstituted + 0.0030956 glycerol teichoic acid (n=45), linked, D-ala substituted + 0.0030956 glycerol teichoic acid (n=45), linked, glucose substituted + 0.0071953 Reduced glutathione + 0.042403 GTP + 41.257 H+ + 0.081948 L-histidine + 0.27043 L-isoleucine + 0.0071953 potassium + 0.34746 L-leucine + 0.3237 L-lysine + 0.1135 L-methionine + 0.0071953 magnesium + 0.0071953 Mn2+ + 0.0071953 Menaquinone 8 + 0.0071953 NAD+ + 0.0071953 NADP+ + 0.025117 phosphatidylethanolamine (dioctadecanoyl, n-C18:0) + 0.025117 Phosphatidylglycerol (dioctadecanoyl, n-C18:0) + 0.17619 L-phenylalanine + 0.0071953 Protoheme + 0.16103 L-proline + Protein biosynthesis + 0.0071953 Putrescine + 0.0071953 Pyridoxal 5-phosphate + 0.0071953 Ubiquinone-8 + 0.0071953 Riboflavin + RNA transcription + 0.21675 L-serine + 0.0071953 Siroheme + 0.0071953 sulfate + 0.0071953 Spermidine + 0.0030956 Stearoyllipoteichoic acid (n=24), linked, unsubstituted + 0.0030956 Stearoyllipoteichoic acid (n=24), linked, N-acetyl-D-glucosamine + 0.0030956 Stearoyllipoteichoic acid (n=24), linked, D-alanine substituted + 0.0030956 Stearoyllipoteichoic acid (n=24), linked, glucose substituted + 0.0030956 minor teichoic acid (acetylgalactosamine glucose phosphate, n=30) + 0.0071953 5,6,7,8-Tetrahydrofolate + 0.0071953 Thiamine diphosphate + 0.18684 L-threonine + 0.054496 L-tryptophan + 0.11104 L-tyrosine + 0.0071953 UDP-N-acetyl-alpha-D-glucosamine(2-) + 0.0030956 Undecaprenyl diphosphate + 0.001806 UDP-D-glucuronate + 0.028225 UTP + 0.30772 L-valine + 0.0071953 Zinc => 0.012382 Peptidoglycan polymer (n-1 subunits) + 41.257 ADP + 0.0071953 apoprotein + Produced biomass + 0.0071953 Cobinamide + 0.0071953 5,6-Dimethylbenzimidazole + 45.354 H2O + 41.2498 phosphate + 0.18489 Diphosphate in the cytoplasm. bio1, no gene assigned.